4 hydroxyphenylacetate catabolism in Thermacetogenium phaeum DSM 12270
Subsystem of EMBL GEMs Thermacetogenium phaeum DSM 12270, a genome-scale metabolic model of Thermacetogenium phaeum DSM 12270. It holds 6 reactions and 1 gene.
The model file names no subsystems; reactions are grouped by the subsystem or pathway that their identifiers have in BiGG, VMH, KEGG or MetaCyc, so a group may be only a fragment of its pathway.

1. 4 hydroxyphenylacetate 3 monooxygenase FADH2, EC 1.14.14.9
   FADH2 + O2 + 4-Hydroxyphenylacetate -> FAD + H2O + 3-4-Dihydroxyphenylacetate  (cytosol)

2. 3 4 dihydroxyphenylacetate 2 3 dioxygenase, EC 1.13.11.15
   O2 + 3-4-Dihydroxyphenylacetate -> H+ + 2-Hydroxy-5-carboxymethylmuconate-Semialdehyde  (cytosol)
   Genes: WP_028991297.1

3. 4 carboxy 2 hydroxymuconate 6 semialdehyde dehydrogenase, EC 1.2.1.60
   H2O + NAD+ + 2-Hydroxy-5-carboxymethylmuconate-Semialdehyde -> 2 H+ + NADH + 5-Carboxymethyl-2-hydroxymuconate  (cytosol)

4. 5 carboxy 2 oxohept 3 enedioate decarboxylation
   H+ + 5-Carboxy-2-oxohept-3-enedioate -> CO2 + 2-Hydroxyhepta-2-4-dienedioate  (cytosol)

5. 2hh24dd hydratase
   H2O + 2-Hydroxyhepta-2-4-dienedioate -> 4-Hydroxy-2-ketopimelate  (cytosol)

6. 4h2kpi Lyase, EC 4.1.2.52
   4-Hydroxy-2-ketopimelate -> Pyruvate + Succinic semialdehyde  (cytosol)